Cellular respiration > tricarboxylic acid cycle > isocitrate dehydrogenase heterodimer > regulatory component
Olea europaea, MapMan bin assignment (PLAZA 5.0)

Identifier: 2.3.3.2
Parent bin: Cellular respiration > tricarboxylic acid cycle > isocitrate dehydrogenase heterodimer

Genes assigned to this bin (3):
- Oeu020640.4
- Oeu021966.1
- Oeu028608.1
